MapMan bin: Protein biosynthesis > translation initiation > pre-initiation complex (PIC) > eIF3 mRNA-to-PIC binding complex > eIF3d component
Species: Galdieria sulphuraria
Database: MapMan bin assignment (Mercator4 X4, Ensembl Plants 39)
Identifier: 17.3.1.6.4
Parent bin: Protein biosynthesis > translation initiation > pre-initiation complex (PIC) > eIF3 mRNA-to-PIC binding complex

Genes assigned to this bin (1):
- Gasu_16220 (translation initiation factor eIF-3 subunit 7)
